Organism: Physcomitrium patens
Source: MapMan bin assignment (MapMan store resource 542)

Genes assigned to this bin (3):
- pp3c19_13480v3.1
- pp3c3_30330v3.1
- pp3c22_14530v3.1

MapMan bin: RNA processing > organelle machinery > RNA homeostasis > ribonuclease activities > endoribonuclease (CSP41)
Identifier: 16.6.3.1.3
Parent bin: RNA processing > organelle machinery > RNA homeostasis > ribonuclease activities
